Biotin biosynthesis in Methylorubrum extorquens AM1

Genome GCF_000022685.1 (Alphaproteobacteria); 7 of 8 orthologous groups present.

- UbiE, Ubiquinone/menaquinone biosynthesis C-methylase UbiE/MenG (COG2226): MEXAM1_RS02320 (WP_003601542.1, 243 aa), MEXAM1_RS03865 (WP_012752209.1, 282 aa), MEXAM1_RS07155 (WP_003601084.1, 349 aa), MEXAM1_RS07765 (WP_003596157.1, 269 aa), MEXAM1_RS08075 (WP_003604426.1, 229 aa), MEXAM1_RS11370 (WP_003606161.1, 350 aa), MEXAM1_RS11420 (WP_003600402.1, 263 aa), MEXAM1_RS11725 (WP_012253922.1, 244 aa), MEXAM1_RS20315 (WP_015857339.1, 259 aa), MEXAM1_RS21175 (WP_003606502.1, 218 aa), MEXAM1_RS24670 (WP_003605322.1, 259 aa)
- CypX, Cytochrome P450 (COG2124; EC 1.14.14.46): MEXAM1_RS05000 (WP_003602597.1, 459 aa), MEXAM1_RS05335 (WP_003601946.1, 471 aa), MEXAM1_RS13440 (WP_003597774.1, 466 aa), MEXAM1_RS20695 (WP_003597511.1, 412 aa), MEXAM1_RS25440 (WP_003598550.1, 607 aa)
- BioF, 7-keto-8-aminopelargonate synthetase (COG0156; EC 2.3.1.47): MEXAM1_RS01770 (WP_012752087.1, 397 aa), MEXAM1_RS03025 (WP_003605725.1, 383 aa), MEXAM1_RS08715 (WP_012752634.1, 457 aa), MEXAM1_RS09305 (WP_003601960.1, 462 aa), MEXAM1_RS24935 (WP_003600927.1, 405 aa), MEXAM1_RS30445 (WP_012754264.1, 408 aa)
- BioA, Adenosylmethionine-8-amino-7-oxononanoate aminotransferase (COG0161; EC 2.6.1.62): MEXAM1_RS03000 (WP_012752153.1, 416 aa), MEXAM1_RS14675 (WP_003599476.1, 463 aa)
- BioD, Dethiobiotin synthetase (COG0132; EC 6.3.3.3): MEXAM1_RS11030 (WP_003599171.1, 225 aa)
- BioB, Biotin synthase (COG0502; EC 2.8.1.6): MEXAM1_RS20725 (WP_003597522.1, 335 aa)
- BirA2, Biotin-protein ligase (COG0340; EC 6.3.4.15): MEXAM1_RS01405 (WP_003601751.1, 252 aa), MEXAM1_RS04055 (WP_003598178.1, 279 aa)
Not found in this genome: BioW (COG1424)
